# Fatty acid degradation - Strix uralensis (Ural owl)
KEGG pathway sura00071
Organism: Strix uralensis (Ural owl) (Eukaryotes > Animals > Birds > Strigiformes)
Derived from the reference map by orthology, which does not show that the pathway is active here.
Only part of this genome's gene assignments is listed here.
Class: Metabolism > Lipid metabolism

## beta-Oxidation (module M00087, complete in this genome)
1. Palmitoyl-CoA => trans-Hexadec-2-enoyl-CoA. Palmitoyl-CoA + FAD <=> trans-Hexadec-2-enoyl-CoA + FADH2 (R01279, EC 1.3.3.6, 1.3.8.7, 1.3.8.8). Catalysed by acyl-CoA oxidase: ACOX3 (141942448), ACOX1 (141952261); acyl-CoA dehydrogenase: ACADM (141946263); long-chain-acyl-CoA dehydrogenase: ACADL (141945091).
2. trans-Hexadec-2-enoyl-CoA <=> (S)-3-Hydroxyhexadecanoyl-CoA. (S)-3-Hydroxyhexadecanoyl-CoA <=> trans-Hexadec-2-enoyl-CoA + H2O (R04738, EC 4.2.1.17). Catalysed by enoyl-CoA hydratase: ECHS1 (141945696); enoyl-CoA hydratase / 3-hydroxyacyl-CoA dehydrogenase / 3,2-trans-enoyl-CoA isomerase: EHHADH (141947139); enoyl-CoA hydratase / long-chain 3-hydroxyacyl-CoA dehydrogenase: HADHA (141940402).
3. (S)-3-Hydroxyhexadecanoyl-CoA <=> 3-Oxopalmitoyl-CoA. (S)-3-Hydroxyhexadecanoyl-CoA + NAD+ <=> 3-Oxopalmitoyl-CoA + NADH + H+ (R04737, EC 1.1.1.211, 1.1.1.35). Catalysed by 3-hydroxyacyl-CoA dehydrogenase: HADH (141942846); enoyl-CoA hydratase / 3-hydroxyacyl-CoA dehydrogenase / 3,2-trans-enoyl-CoA isomerase: EHHADH; enoyl-CoA hydratase / long-chain 3-hydroxyacyl-CoA dehydrogenase: HADHA.
4. 3-Oxopalmitoyl-CoA <=> Tetradecanoyl-CoA + Acetyl-CoA. Tetradecanoyl-CoA + Acetyl-CoA <=> CoA + 3-Oxopalmitoyl-CoA (R03991, EC 2.3.1.16). Catalysed by acetyl-CoA acyltransferase 2: ACAA2 (141937696); acetyl-CoA acyltransferase: HADHB (141940403); acetyl-CoA acyltransferase 1: ACAA1 (141943836).
5. Tetradecanoyl-CoA => trans-Tetradec-2-enoyl-CoA. Tetradecanoyl-CoA + FAD <=> trans-Tetradec-2-enoyl-CoA + FADH2 (R03990, EC 1.3.3.6, 1.3.8.7, 1.3.8.8). Catalysed by acyl-CoA oxidase: ACOX3, ACOX1; acyl-CoA dehydrogenase: ACADM; long-chain-acyl-CoA dehydrogenase: ACADL.
6. trans-Tetradec-2-enoyl-CoA <=> (S)-3-Hydroxytetradecanoyl-CoA. (S)-3-Hydroxytetradecanoyl-CoA <=> trans-Tetradec-2-enoyl-CoA + H2O (R04740, EC 4.2.1.17). Catalysed by enoyl-CoA hydratase: ECHS1; enoyl-CoA hydratase / 3-hydroxyacyl-CoA dehydrogenase / 3,2-trans-enoyl-CoA isomerase: EHHADH; enoyl-CoA hydratase / long-chain 3-hydroxyacyl-CoA dehydrogenase: HADHA.
7. (S)-3-Hydroxytetradecanoyl-CoA <=> 3-Oxotetradecanoyl-CoA. (S)-3-Hydroxytetradecanoyl-CoA + NAD+ <=> 3-Oxotetradecanoyl-CoA + NADH (R04739, EC 1.1.1.211, 1.1.1.35). Catalysed by 3-hydroxyacyl-CoA dehydrogenase: HADH; enoyl-CoA hydratase / 3-hydroxyacyl-CoA dehydrogenase / 3,2-trans-enoyl-CoA isomerase: EHHADH; enoyl-CoA hydratase / long-chain 3-hydroxyacyl-CoA dehydrogenase: HADHA.
8. 3-Oxotetradecanoyl-CoA <=> Lauroyl-CoA + Acetyl-CoA. Lauroyl-CoA + Acetyl-CoA <=> CoA + 3-Oxotetradecanoyl-CoA (R03858, EC 2.3.1.16). Catalysed by acetyl-CoA acyltransferase 2: ACAA2; acetyl-CoA acyltransferase: HADHB; acetyl-CoA acyltransferase 1: ACAA1.
9. Lauroyl-CoA => 2-trans-Dodecenoyl-CoA. Lauroyl-CoA + FAD <=> 2-trans-Dodecenoyl-CoA + FADH2 (R03857, EC 1.3.3.6, 1.3.8.7, 1.3.8.8). Catalysed by acyl-CoA oxidase: ACOX3, ACOX1; acyl-CoA dehydrogenase: ACADM; long-chain-acyl-CoA dehydrogenase: ACADL.
10. 2-trans-Dodecenoyl-CoA <=> (S)-3-Hydroxydodecanoyl-CoA. (S)-3-Hydroxydodecanoyl-CoA <=> 2-trans-Dodecenoyl-CoA + H2O (R04170, EC 4.2.1.17). Catalysed by enoyl-CoA hydratase: ECHS1; enoyl-CoA hydratase / 3-hydroxyacyl-CoA dehydrogenase / 3,2-trans-enoyl-CoA isomerase: EHHADH; enoyl-CoA hydratase / long-chain 3-hydroxyacyl-CoA dehydrogenase: HADHA.
11. (S)-3-Hydroxydodecanoyl-CoA <=> 3-Oxododecanoyl-CoA. (S)-3-Hydroxydodecanoyl-CoA + NAD+ <=> 3-Oxododecanoyl-CoA + NADH + H+ (R04741, EC 1.1.1.211, 1.1.1.35). Catalysed by 3-hydroxyacyl-CoA dehydrogenase: HADH; enoyl-CoA hydratase / 3-hydroxyacyl-CoA dehydrogenase / 3,2-trans-enoyl-CoA isomerase: EHHADH; enoyl-CoA hydratase / long-chain 3-hydroxyacyl-CoA dehydrogenase: HADHA.
12. 3-Oxododecanoyl-CoA <=> Decanoyl-CoA + Acetyl-CoA. Decanoyl-CoA + Acetyl-CoA <=> CoA + 3-Oxododecanoyl-CoA (R04742, EC 2.3.1.16). Catalysed by acetyl-CoA acyltransferase 2: ACAA2; acetyl-CoA acyltransferase: HADHB; acetyl-CoA acyltransferase 1: ACAA1.
13. Decanoyl-CoA => trans-Dec-2-enoyl-CoA. Decanoyl-CoA + FAD <=> trans-Dec-2-enoyl-CoA + FADH2 (R04754, EC 1.3.3.6, 1.3.8.7, 1.3.8.8). Catalysed by acyl-CoA oxidase: ACOX3, ACOX1; acyl-CoA dehydrogenase: ACADM; long-chain-acyl-CoA dehydrogenase: ACADL.
14. trans-Dec-2-enoyl-CoA <=> (S)-Hydroxydecanoyl-CoA. (S)-Hydroxydecanoyl-CoA <=> trans-Dec-2-enoyl-CoA + H2O (R04744, EC 4.2.1.17). Catalysed by enoyl-CoA hydratase: ECHS1; enoyl-CoA hydratase / 3-hydroxyacyl-CoA dehydrogenase / 3,2-trans-enoyl-CoA isomerase: EHHADH; enoyl-CoA hydratase / long-chain 3-hydroxyacyl-CoA dehydrogenase: HADHA.
15. (S)-Hydroxydecanoyl-CoA <=> 3-Oxodecanoyl-CoA. (S)-Hydroxydecanoyl-CoA + NAD+ <=> 3-Oxodecanoyl-CoA + NADH + H+ (R04743, EC 1.1.1.211, 1.1.1.35). Catalysed by 3-hydroxyacyl-CoA dehydrogenase: HADH; enoyl-CoA hydratase / 3-hydroxyacyl-CoA dehydrogenase / 3,2-trans-enoyl-CoA isomerase: EHHADH; enoyl-CoA hydratase / long-chain 3-hydroxyacyl-CoA dehydrogenase: HADHA.
16. 3-Oxodecanoyl-CoA <=> Octanoyl-CoA + Acetyl-CoA. Octanoyl-CoA + Acetyl-CoA <=> CoA + 3-Oxodecanoyl-CoA (R03778, EC 2.3.1.16). Catalysed by acetyl-CoA acyltransferase 2: ACAA2; acetyl-CoA acyltransferase: HADHB; acetyl-CoA acyltransferase 1: ACAA1.
17. Octanoyl-CoA => trans-Oct-2-enoyl-CoA. Octanoyl-CoA + FAD <=> trans-Oct-2-enoyl-CoA + FADH2 (R03777, EC 1.3.3.6, 1.3.8.7, 1.3.8.8). Catalysed by acyl-CoA oxidase: ACOX3, ACOX1; acyl-CoA dehydrogenase: ACADM; long-chain-acyl-CoA dehydrogenase: ACADL.
18. trans-Oct-2-enoyl-CoA <=> (S)-3-Hydroxyoctanoyl-CoA. (S)-3-Hydroxyoctanoyl-CoA <=> trans-Oct-2-enoyl-CoA + H2O (R04746, EC 4.2.1.17). Catalysed by enoyl-CoA hydratase: ECHS1; enoyl-CoA hydratase / 3-hydroxyacyl-CoA dehydrogenase / 3,2-trans-enoyl-CoA isomerase: EHHADH; enoyl-CoA hydratase / long-chain 3-hydroxyacyl-CoA dehydrogenase: HADHA.
19. (S)-3-Hydroxyoctanoyl-CoA <=> 3-Oxooctanoyl-CoA. (S)-3-Hydroxyoctanoyl-CoA + NAD+ <=> 3-Oxooctanoyl-CoA + NADH + H+ (R04745, EC 1.1.1.211, 1.1.1.35). Catalysed by 3-hydroxyacyl-CoA dehydrogenase: HADH; enoyl-CoA hydratase / 3-hydroxyacyl-CoA dehydrogenase / 3,2-trans-enoyl-CoA isomerase: EHHADH; enoyl-CoA hydratase / long-chain 3-hydroxyacyl-CoA dehydrogenase: HADHA.
20. 3-Oxooctanoyl-CoA <=> Hexanoyl-CoA + Acetyl-CoA. Hexanoyl-CoA + Acetyl-CoA <=> CoA + 3-Oxooctanoyl-CoA (R04747, EC 2.3.1.16). Catalysed by acetyl-CoA acyltransferase 2: ACAA2; acetyl-CoA acyltransferase: HADHB; acetyl-CoA acyltransferase 1: ACAA1.
21. Hexanoyl-CoA => trans-Hex-2-enoyl-CoA. Hexanoyl-CoA + FAD <=> trans-Hex-2-enoyl-CoA + FADH2 (R04751, EC 1.3.3.6, 1.3.8.1, 1.3.8.5, 1.3.8.7, 1.3.8.8). Catalysed by acyl-CoA oxidase: ACOX3, ACOX1; butyryl-CoA dehydrogenase: ACADS (141951032); acyl-CoA dehydrogenase: ACADM; long-chain-acyl-CoA dehydrogenase: ACADL; short-chain 2-methylacyl-CoA dehydrogenase: ACADSB (141946148).
22. trans-Hex-2-enoyl-CoA <=> (S)-Hydroxyhexanoyl-CoA. (S)-Hydroxyhexanoyl-CoA <=> trans-Hex-2-enoyl-CoA + H2O (R04749, EC 4.2.1.17). Catalysed by enoyl-CoA hydratase: ECHS1; enoyl-CoA hydratase / 3-hydroxyacyl-CoA dehydrogenase / 3,2-trans-enoyl-CoA isomerase: EHHADH; enoyl-CoA hydratase / long-chain 3-hydroxyacyl-CoA dehydrogenase: HADHA.
23. (S)-Hydroxyhexanoyl-CoA <=> 3-Oxohexanoyl-CoA. (S)-Hydroxyhexanoyl-CoA + NAD+ <=> 3-Oxohexanoyl-CoA + NADH + H+ (R04748, EC 1.1.1.211, 1.1.1.35). Catalysed by 3-hydroxyacyl-CoA dehydrogenase: HADH; enoyl-CoA hydratase / 3-hydroxyacyl-CoA dehydrogenase / 3,2-trans-enoyl-CoA isomerase: EHHADH; enoyl-CoA hydratase / long-chain 3-hydroxyacyl-CoA dehydrogenase: HADHA.
24. 3-Oxohexanoyl-CoA <=> Butanoyl-CoA + Acetyl-CoA. Acetyl-CoA + Butanoyl-CoA <=> CoA + 3-Oxohexanoyl-CoA (R01177, EC 2.3.1.16, 2.3.1.9). Catalysed by acetyl-CoA C-acetyltransferase: ACAT1 (141939758), ACAT2 (141940996); acetyl-CoA acyltransferase 2: ACAA2; acetyl-CoA acyltransferase: HADHB; acetyl-CoA acyltransferase 1: ACAA1.
25. Butanoyl-CoA => Crotonoyl-CoA. Butanoyl-CoA + FAD <=> FADH2 + Crotonoyl-CoA (R01175, EC 1.3.3.6, 1.3.8.1, 1.3.8.7). Catalysed by acyl-CoA oxidase: ACOX3, ACOX1; butyryl-CoA dehydrogenase: ACADS; acyl-CoA dehydrogenase: ACADM; short-chain 2-methylacyl-CoA dehydrogenase: ACADSB.
26. Crotonoyl-CoA <=> (S)-3-Hydroxybutanoyl-CoA. (S)-3-Hydroxybutanoyl-CoA <=> Crotonoyl-CoA + H2O (R03026, EC 4.2.1.17). Catalysed by enoyl-CoA hydratase: ECHS1; enoyl-CoA hydratase / 3-hydroxyacyl-CoA dehydrogenase / 3,2-trans-enoyl-CoA isomerase: EHHADH; enoyl-CoA hydratase / long-chain 3-hydroxyacyl-CoA dehydrogenase: HADHA.
27. (S)-3-Hydroxybutanoyl-CoA <=> Acetoacetyl-CoA. (S)-3-Hydroxybutanoyl-CoA + NAD+ <=> Acetoacetyl-CoA + NADH + H+ (R01975, EC 1.1.1.35). Catalysed by 3-hydroxyacyl-CoA dehydrogenase: HADH; enoyl-CoA hydratase / 3-hydroxyacyl-CoA dehydrogenase / 3,2-trans-enoyl-CoA isomerase: EHHADH.
28. Acetoacetyl-CoA <=> Acetyl-CoA. 2 Acetyl-CoA <=> CoA + Acetoacetyl-CoA (R00238, EC 2.3.1.16, 2.3.1.9). Catalysed by acetyl-CoA C-acetyltransferase: ACAT1, ACAT2; acetyl-CoA acyltransferase 2: ACAA2; acetyl-CoA acyltransferase: HADHB; acetyl-CoA acyltransferase 1: ACAA1.

## Further reactions
* Hexadecanoic acid <=> Palmitoyl-CoA. ATP + Hexadecanoic acid + CoA <=> AMP + Palmitoyl-CoA + Diphosphate (R01280, EC 6.2.1.3). Catalysed by long-chain-fatty-acid---CoA ligase: ACSL1 (141942650), ACSL5 (141946086), ACSL3 (141947060), ACSL4 (141949292), ACSL6 (141949554); long-chain-fatty-acid---CoA ligase: ACSBG2 (141935355), ACSBG1 (141948304).
* L-Palmitoylcarnitine => Palmitoyl-CoA. Palmitoyl-CoA + L-Carnitine <=> CoA + L-Palmitoylcarnitine (R01923, EC 2.3.1.21). Catalysed by carnitine O-palmitoyltransferase 1, liver isoform: 141950492; carnitine O-palmitoyltransferase 2: CPT2 (141946362); carnitine O-palmitoyltransferase 1, muscle isoform: CPT1B (141943654).
* Glutaryl-CoA => Crotonoyl-CoA. Glutaryl-CoA + FAD <=> FADH2 + Crotonoyl-CoA + CO2 (R02487, EC 1.3.8.6). Catalysed by glutaryl-CoA dehydrogenase: GCDH (141938612).
* cis,cis-3,6-Dodecadienoyl-CoA <=> trans,cis-Lauro-2,6-dienoyl-CoA (R04756, EC 5.3.3.8). Catalysed by enoyl-CoA hydratase / 3-hydroxyacyl-CoA dehydrogenase / 3,2-trans-enoyl-CoA isomerase: EHHADH.
* Primary alcohol <=> Aldehyde. Primary alcohol + NAD+ <=> Aldehyde + NADH + H+ (R00623, EC 1.1.1.1). Catalysed by S-(hydroxymethyl)glutathione dehydrogenase / alcohol dehydrogenase: 141942806; alcohol dehydrogenase 1/7: 141942153.
* Aldehyde <=> Fatty acid. Aldehyde + NAD+ + H2O <=> Fatty acid + NADH + H+ (R00631, EC 1.2.1.3). Catalysed by aldehyde dehydrogenase (NAD+): ALDH2 (141951381), ALDH3A2 (141952422); aldehyde dehydrogenase family 9 member A1: ALDH9A1 (141946697); aldehyde dehydrogenase family 7 member A1: ALDH7A1 (141937534).
* Fatty acid => omega-Hydroxy fatty acid. Fatty acid + Oxygen + [Reduced NADPH---hemoprotein reductase] <=> omega-Hydroxy fatty acid + [Oxidized NADPH---hemoprotein reductase] + H2O (R01348, EC 1.14.14.80). Catalysed by long-chain fatty acid omega-monooxygenase: CYP2U1 (141942844).

## Modules complete in this genome
* beta-Oxidation, acyl-CoA synthesis (M00086)
* beta-Oxidation (M00087)
